Cellular respiration > oxidative phosphorylation > NADH dehydrogenase complex > module P (proton translocation) > component ND6/NQO10
Spirodela polyrhiza, MapMan bin assignment (MapMan store resource 545)

Identifier: 2.4.1.3.7
Parent bin: Cellular respiration > oxidative phosphorylation > NADH dehydrogenase complex > module P (proton translocation)

Genes assigned to this bin (1):
- yp_006280946.1
